L-leucine biosynthesis in Stenotrophomonas terrae

Class: Amino-acid biosynthesis. Proteins placed by automatic annotation (unreviewed entries).

Sub-pathway: L-leucine from 3-methyl-2-oxobutanoate
Step 1 of 4: 2-isopropylmalate synthase (EC 2.3.3.13). Genes: leuA (ABB27_07045, A0A0R0CGX2)
  3-methyl-2-oxobutanoate + acetyl-CoA + H2O = (2S)-2-isopropylmalate + CoA + H(+) [RHEA:21524]
Step 2 of 4: 3-isopropylmalate dehydratase (EC 4.2.1.33). Genes: leuC (ABB27_07040, A0A0R0CFX9), ABB27_07035 (A0A0R0CRX0)
  (2R,3S)-3-isopropylmalate = (2S)-2-isopropylmalate [RHEA:32287]
Step 3 of 4: 3-isopropylmalate dehydrogenase (EC 1.1.1.85). Genes: leuB (ABB27_07030, A0A0R0CFW5)
  (2R,3S)-3-isopropylmalate + NAD(+) = 4-methyl-2-oxopentanoate + CO2 + NADH [RHEA:32271]
Step 4 of 4: branched-chain-amino-acid transaminase (EC 2.6.1.42). Genes: ABB27_10825 (A0A0R0CQ26)
  L-leucine + 2-oxoglutarate = 4-methyl-2-oxopentanoate + L-glutamate [RHEA:18321]
  L-isoleucine + 2-oxoglutarate = (S)-3-methyl-2-oxopentanoate + L-glutamate [RHEA:24801]
  L-valine + 2-oxoglutarate = 3-methyl-2-oxobutanoate + L-glutamate [RHEA:24813]
